Organism: Streptomyces nitrosporeus. Proteins placed by automatic annotation (unreviewed entries).

Other members. Genes: shc (CP967_02225, A0A5J6F4J5)

Pathway: hopanoid biosynthesis (secondary metabolite biosynthesis) in Streptomyces nitrosporeus.
